# Protein translocation > nucleus > nucleocytoplasmic transport > cargo receptor activities > transport karyopherin (XPO4)

Organism: Cucumis sativus L.
Source: MapMan bin assignment (PLAZA 5.0)

Genes assigned to this bin (1):
- CsaV3_1G045290

Identifier: 23.5.1.2.12
Parent bin: Protein translocation > nucleus > nucleocytoplasmic transport > cargo receptor activities
